Pathway: Polycyclic aromatic hydrocarbon degradation - Pseudogulbenkiania sp. NH8B
KEGG pathway pse00624
Organism: Pseudogulbenkiania sp. NH8B (Prokaryotes > Bacteria > Betaproteobacteria > Pseudogulbenkiania)
Projected from a reference pathway through KEGG orthologs, so not all of it need apply to this organism.
Class: Metabolism > Xenobiotics biodegradation and metabolism

Reactions
- 3,4-Dihydroxybenzoate => 3-Carboxy-cis,cis-muconate. 3,4-Dihydroxybenzoate + Oxygen <=> 3-Carboxy-cis,cis-muconate (R01631, EC 1.13.11.3). Catalysed by protocatechuate 3,4-dioxygenase, alpha subunit: NH8B_2489; protocatechuate 3,4-dioxygenase, beta subunit: NH8B_2488.
- Fluorene => Fluoren-9-ol. Fluorene + Oxygen + NADH + H+ <=> Fluoren-9-ol + NAD+ + H2O (R05422, EC 1.14.12.12, 1.14.12.-). Catalysed by naphthalene 1,2-dioxygenase ferredoxin component: NH8B_2003.
- Fluorene => (+)-(3S,4R)-cis-3,4-Dihydroxy-3,4-dihydrofluorene. Fluorene + Oxygen + NADH + H+ <=> (+)-(3S,4R)-cis-3,4-Dihydroxy-3,4-dihydrofluorene + NAD+ (R05423, EC 1.14.12.12). Catalysed by naphthalene 1,2-dioxygenase ferredoxin component: NH8B_2003.
- Anthracene => Anthracene-cis-1,2-dihydrodiol. Anthracene + Oxygen + NADH + H+ <=> Anthracene-cis-1,2-dihydrodiol + NAD+ (R07704, EC 1.14.12.12). Catalysed by naphthalene 1,2-dioxygenase ferredoxin component: NH8B_2003.
- Benzo[a]pyrene => Benzo[a]pyrene-cis-9,10-dihydrodiol. Benzo[a]pyrene + Oxygen + NADH + H+ <=> Benzo[a]pyrene-cis-9,10-dihydrodiol + NAD+ (R09159, EC 1.14.12.12). Catalysed by naphthalene 1,2-dioxygenase ferredoxin component: NH8B_2003.
